D-glycero-D-manno-heptose 7-phosphate biosynthesis in Vreelandella hamiltonii

Class: Carbohydrate biosynthesis. Proteins placed by automatic annotation (unreviewed entries).

Sub-pathway: D-glycero-alpha-D-manno-heptose 7-phosphate and D-glycero-beta-D-manno-heptose 7-phosphate from sedoheptulose 7-phosphate
Step 1 of 1: D-sedoheptulose-7-phosphate isomerase (EC 5.3.1.28). Genes: gmhA (GCM10007157_07610, A0A8H9I1H6)
  2 D-sedoheptulose 7-phosphate = D-glycero-alpha-D-manno-heptose 7-phosphate + D-glycero-beta-D-manno-heptose 7-phosphate [RHEA:27489]
